Lipoprotein biosynthesis (signal peptide cleavage) in Alistipes putredinis DSM 17216

Class: Protein modification. Proteins placed by automatic annotation (unreviewed entries).

Other members. Genes: lspA (ALIPUT_00683, B0MSP5)
